Vancomycin resistance - Pseudomonas anuradhapurensis
KEGG pathway panh01502
Organism: Pseudomonas anuradhapurensis (Prokaryotes > Bacteria > other Gammaproteobacteria > Pseudomonas)
The steps and any description are KEGG's general ones. This genome's genes are matched to them by orthology.
Class: Human Diseases > Drug resistance: antimicrobial

Genes:
HU763_020060: D-alanine--D-alanine ligase [K01921; EC 6.3.2.4]
alr (HU763_023935): alanine racemase [K01775; EC 5.1.1.1]
HU763_020090: UDP-N-acetylmuramoyl-tripeptide--D-alanyl-D-alanine ligase [K01929; EC 6.3.2.10]
mraY (HU763_020085): phospho-N-acetylmuramoyl-pentapeptide-transferase [K01000; EC 2.7.8.13]
murG (HU763_020070): undecaprenyldiphospho-muramoylpentapeptide beta-N-acetylglucosaminyltransferase [K02563; EC 2.4.1.227]
